CTP biosynthesis via salvage pathway in Alkalimonas amylolytica

Class: Pyrimidine metabolism. Proteins placed by automatic annotation (unreviewed entries).

Sub-pathway: CTP from cytidine
Step 1 of 3: uridine/cytidine kinase (EC 2.7.1.48). Genes: SAMN04488051_1066 (A0A1H4DT15)
  cytidine + ATP = CMP + ADP + H(+) [RHEA:24674]
  uridine + ATP = UMP + ADP + H(+) [RHEA:16825]
